RNA processing > pre-mRNA splicing > U2-type-intron-specific major spliceosome > U2 small nuclear ribonucleoprotein particle (snRNP) > protein factor (U2B)
Salvia bowleyana, MapMan bin assignment (PLAZA 5.0)

Identifier: 16.2.1.2.2
Parent bin: RNA processing > pre-mRNA splicing > U2-type-intron-specific major spliceosome > U2 small nuclear ribonucleoprotein particle (snRNP)

Genes assigned to this bin (1):
- SalBow2G0104
